Polyprenyl Metabolism in Porphyrobacter dokdonensis DSW 74
Subsystem of EMBL GEMs Porphyrobacter dokdonensis DSW 74, a genome-scale metabolic model of Porphyrobacter dokdonensis DSW 74. It holds 3 reactions and 2 genes.
The model file names no subsystems; reactions are grouped by the subsystem or pathway that their identifiers have in BiGG, VMH, KEGG or MetaCyc, so a group may be only a fragment of its pathway.

- Farnesyl diphosphate + 7 Isopentenyl diphosphate => 7 Diphosphate + All trans Decaprenyl diphosphate in the cytosol. Decaprenyl synthase (EC 2.5.1.91), encoded by WP_084439722.1.
- Isopentenyl diphosphate + All trans Decaprenyl diphosphate => Diphosphate + Undecaprenyl diphosphate in the cytosol. Undecaprenyl-diphosphate synthase, encoded by WP_084439722.1.
- 2-C-methyl-D-erythritol 2,4-cyclodiphosphate + H+ => 1-hydroxy-2-methyl-2-(E)-butenyl 4-diphosphate + H2O in the cytosol. 2C-methyl-D-erythritol 2,4 cyclodiphosphate dehydratase, encoded by WP_068865170.1.

Genes: WP_084439722.1, WP_068865170.1